EMBL GEMs Actinoalloteichus cyanogriseus NRRL B 2194: Glycine, serine, alanine, and threonine metabolism
Organism: Actinoalloteichus cyanogriseus NRRL B 2194
3 reactions and 3 genes.
The model file names no subsystems; reactions are grouped by the subsystem or pathway that their identifiers have in BiGG, VMH, KEGG or MetaCyc, so a group may be only a fragment of its pathway.

- L-Homoserine + NAD+ <-> L-Aspartate 4-semialdehyde + H+ + NADH in the cytosol. HSDx (EC 1.1.1.3), encoded by WP_030105519.1.
- L-Allo-threonine -> Acetaldehyde + Glycine in the cytosol. L-allo-Threonine Aldolase (EC 4.1.2.5), encoded by WP_051314074.1.
- L-Threonine -> Acetaldehyde + Glycine in the cytosol. Threonine aldolase (EC 4.1.2.5), encoded by WP_026418877.1 or WP_051314074.1.

Genes: WP_030105519.1, WP_051314074.1, WP_026418877.1